Regulon: BGIOSGA000023 targets
Species: Oryza sativa Indica Group
Database: PlantRegMap
Method: promoter scan with the factor's binding motif, no further support

Genes with the motif in their promoter (245):
BGIOSGA000006, BGIOSGA000023, BGIOSGA000045, BGIOSGA000168, BGIOSGA000702, BGIOSGA000838, BGIOSGA000954, BGIOSGA001006, BGIOSGA001032, BGIOSGA001246, BGIOSGA001247, BGIOSGA001248, BGIOSGA001728, BGIOSGA001887, BGIOSGA002010, BGIOSGA002108, BGIOSGA002634, BGIOSGA002745, BGIOSGA003285, BGIOSGA003479, BGIOSGA003802, BGIOSGA003884, BGIOSGA003886, BGIOSGA004008, BGIOSGA004067,
BGIOSGA004301, BGIOSGA004394, BGIOSGA004943, BGIOSGA005239, BGIOSGA005977, BGIOSGA006013, BGIOSGA006422, BGIOSGA006471, BGIOSGA006485, BGIOSGA006654, BGIOSGA006784, BGIOSGA006853, BGIOSGA007085, BGIOSGA007105, BGIOSGA007173, BGIOSGA007277, BGIOSGA007349, BGIOSGA007352, BGIOSGA007474, BGIOSGA007797, BGIOSGA007805, BGIOSGA007834, BGIOSGA007835, BGIOSGA008009, BGIOSGA008064,
BGIOSGA008090, BGIOSGA008229, BGIOSGA008296, BGIOSGA008363, BGIOSGA008376, BGIOSGA008386, BGIOSGA008559, BGIOSGA008965, BGIOSGA009103, BGIOSGA009174, BGIOSGA009250, BGIOSGA009612, BGIOSGA009925, BGIOSGA010231, BGIOSGA010437, BGIOSGA010642, BGIOSGA010692, BGIOSGA010697, BGIOSGA010732, BGIOSGA010764, BGIOSGA010868, BGIOSGA011021, BGIOSGA011143, BGIOSGA011726, BGIOSGA011744,
BGIOSGA011904, BGIOSGA012442, BGIOSGA012508, BGIOSGA012892, BGIOSGA012894, BGIOSGA013308, BGIOSGA013346, BGIOSGA013378, BGIOSGA013868, BGIOSGA013981, BGIOSGA014012, BGIOSGA014159, BGIOSGA014247, BGIOSGA014379, BGIOSGA014509, BGIOSGA014582, BGIOSGA014821, BGIOSGA014852, BGIOSGA014923, BGIOSGA014952, BGIOSGA015133, BGIOSGA015190, BGIOSGA015229, BGIOSGA015360, BGIOSGA015840,
BGIOSGA016079, BGIOSGA016106, BGIOSGA016210, BGIOSGA016716, BGIOSGA016989, BGIOSGA016993, BGIOSGA017080, BGIOSGA017121, BGIOSGA017283, BGIOSGA017506, BGIOSGA017620, BGIOSGA017622, BGIOSGA017963, BGIOSGA017965, BGIOSGA018055, BGIOSGA018538, BGIOSGA018612, BGIOSGA019089, BGIOSGA019130, BGIOSGA019207, BGIOSGA019364, BGIOSGA019480, BGIOSGA019590, BGIOSGA019618, BGIOSGA019886,
BGIOSGA020026, BGIOSGA020112, BGIOSGA020118, BGIOSGA020162, BGIOSGA020348, BGIOSGA020534, BGIOSGA020609, BGIOSGA020718, BGIOSGA020757, BGIOSGA020912, BGIOSGA020913, BGIOSGA021104, BGIOSGA021619, BGIOSGA021698, BGIOSGA021709, BGIOSGA022015, BGIOSGA022186, BGIOSGA022618, BGIOSGA022882, BGIOSGA023072, BGIOSGA023100, BGIOSGA023168, BGIOSGA023382, BGIOSGA023418, BGIOSGA023752,
BGIOSGA023800, BGIOSGA023958, BGIOSGA024017, BGIOSGA024088, BGIOSGA024179, BGIOSGA024539, BGIOSGA024927, BGIOSGA025076, BGIOSGA025193, BGIOSGA025206, BGIOSGA025567, BGIOSGA025649, BGIOSGA025773, BGIOSGA025963, BGIOSGA026534, BGIOSGA026536, BGIOSGA026660, BGIOSGA026799, BGIOSGA026907, BGIOSGA027018, BGIOSGA027132, BGIOSGA027307, BGIOSGA027337, BGIOSGA027402, BGIOSGA027605,
BGIOSGA027792, BGIOSGA027816, BGIOSGA027989, BGIOSGA028198, BGIOSGA028222, BGIOSGA028690, BGIOSGA028779, BGIOSGA028809, BGIOSGA028823, BGIOSGA028883, BGIOSGA029025, BGIOSGA029217, BGIOSGA029612, BGIOSGA029669, BGIOSGA029685, BGIOSGA029768, BGIOSGA029850, BGIOSGA030252, BGIOSGA030266, BGIOSGA030357, BGIOSGA030374, BGIOSGA030739, BGIOSGA030756, BGIOSGA030795, BGIOSGA030796,
BGIOSGA030892, BGIOSGA030897, BGIOSGA031069, BGIOSGA031166, BGIOSGA031374, BGIOSGA031376, BGIOSGA031493, BGIOSGA031537, BGIOSGA031797, BGIOSGA031926, BGIOSGA032324, BGIOSGA032442, BGIOSGA032833, BGIOSGA033176, BGIOSGA033354, BGIOSGA033375, BGIOSGA033647, BGIOSGA033703, BGIOSGA033815, BGIOSGA033854, BGIOSGA033997, BGIOSGA034037, BGIOSGA034165, BGIOSGA034253, BGIOSGA034290,
BGIOSGA034346, BGIOSGA034495, BGIOSGA034868, BGIOSGA034872, BGIOSGA034957, BGIOSGA035190, BGIOSGA035273, BGIOSGA035573, BGIOSGA035574, BGIOSGA035624, BGIOSGA035779, BGIOSGA035792, BGIOSGA035919, BGIOSGA036010, BGIOSGA036063, BGIOSGA036379, BGIOSGA036815, BGIOSGA036841, BGIOSGA037488, BGIOSGA038545
